# RNA degradation - Bacillus arachidis
KEGG pathway bard03018
Organism: Bacillus arachidis (Prokaryotes > Bacteria > Bacilli > Bacillus)
Derived from the reference map by orthology, which does not show that the pathway is active here.
Only part of this genome's gene assignments is listed here.
Class: Genetic Information Processing > Folding, sorting and degradation

Genes
pfkA (QRY57_22615): 6-phosphofructokinase [K00850; EC 2.7.1.11]
QRY57_19755: RNA degradosome polyphosphate kinase [K00937; EC 2.7.4.1]
pnp (QRY57_18805): polyribonucleotide nucleotidyltransferase [K00962; EC 2.7.7.8]
eno (QRY57_25075): phosphopyruvate hydratase [K01689; EC 4.2.1.11]
rho (QRY57_26195): transcription termination factor Rho [K03628]
QRY57_09195: ATP-dependent DNA helicase RecQ [K03654; EC 5.6.2.4]
recQ (QRY57_14270): DNA helicase RecQ [K03654; EC 5.6.2.4]
hfq (QRY57_00560): RNA chaperone Hfq [K03666]
hfq (QRY57_18335): RNA chaperone Hfq [K03666]
dnaK (QRY57_21315): molecular chaperone DnaK [K04043]
groEL (QRY57_03160): chaperonin GroEL [K04077; EC 5.6.1.7]
QRY57_02970: DEAD\/DEAH box helicase [K05592; EC 5.6.2.7]
QRY57_13240: DEAD\/DEAH box helicase [K05592; EC 5.6.2.7]
QRY57_26740: DEAD\/DEAH box helicase [K05592; EC 5.6.2.7]
rnr (QRY57_25045): ribonuclease R [K12573; EC 3.1.13.1]
rny (QRY57_18555): ribonucrease Y [K18682; EC 3.1.-.-]
